NAD(+) biosynthesis in Candidatus Synechococcus spongiarum LMB bulk15M

Class: Cofactor biosynthesis. Proteins placed by automatic annotation (unreviewed entries).

Sub-pathway: iminoaspartate from L-aspartate (oxidase route)
Step 1 of 1: L-aspartate oxidase (EC 1.4.3.16). Genes: BV61_06660 (A0A1T1CC33)
  L-aspartate + O2 = iminosuccinate + H2O2 [RHEA:25876]

Sub-pathway: quinolinate from iminoaspartate
Step 1 of 1: quinolinate synthase (EC 2.5.1.72). Genes: nadA (BV61_02270, A0A1T1D1H7)
  iminosuccinate + dihydroxyacetone phosphate = quinolinate + phosphate + 2 H2O + H(+) [RHEA:25888]

Sub-pathway: nicotinate D-ribonucleotide from quinolinate
Step 1 of 1: nicotinate-nucleotide diphosphorylase (carboxylating) (EC 2.4.2.19). Genes: BV61_04755 (A0A1T1CRS7)
  nicotinate beta-D-ribonucleotide + CO2 + diphosphate = quinolinate + 5-phospho-alpha-D-ribose 1-diphosphate + 2 H(+) [RHEA:12733]

Sub-pathway: deamido-NAD(+) from nicotinate D-ribonucleotide
Step 1 of 1: nicotinate-nucleotide adenylyltransferase (EC 2.7.7.18). Genes: BV61_01215 (A0A1T1D2X0)
  nicotinate beta-D-ribonucleotide + ATP + H(+) = deamido-NAD(+) + diphosphate [RHEA:22860]

Sub-pathway: NAD(+) from deamido-NAD(+) (L-Gln route)
Step 1 of 1: NAD(+) synthase (glutamine-hydrolyzing) (EC 6.3.5.1). Genes: nadE (BV61_01220, A0A1T1D2X9)
  deamido-NAD(+) + L-glutamine + ATP + H2O = L-glutamate + AMP + diphosphate + NAD(+) + H(+) [RHEA:24384]
